Bile acid biosynthesis in Aotus nancymaae

Class: Lipid metabolism. Proteins placed by automatic annotation (unreviewed entries).

Member: cholesterol 7alpha-monooxygenase (EC 1.14.14.23). Genes: CYP7A1 (A0A2K5C566)
  cholesterol + reduced [NADPH--hemoprotein reductase] + O2 = 7alpha-hydroxycholesterol + oxidized [NADPH--hemoprotein reductase] + H2O + H(+) [RHEA:21812]
